Mismatch repair - Amphritea japonica
KEGG pathway ajp03430
Organism: Amphritea japonica (Prokaryotes > Bacteria > other Gammaproteobacteria > Amphritea)
Projected from a reference pathway through KEGG orthologs, so not all of it need apply to this organism.
Class: Genetic Information Processing > Replication and repair

DNA mismatch repair (MMR) is a highly conserved biological pathway that plays a key role in maintaining genomic stability. MMR corrects DNA mismatches generated during DNA replication, thereby preventing mutations from becoming permanent in dividing cells. MMR also suppresses homologous recombination and was recently shown to play a role in DNA damage signaling. Defects in MMR are associated with genome-wide instability, predisposition to certain types of cancer including HNPCC, resistance to certain chemotherapeutic agents, and abnormalities in meiosis and sterility in mammalian systems. The Escherichia coli MMR pathway has been extensively studied and is well characterized. In E. coli, the mismatch-activated MutS-MutL-ATP complex licenses MutH to incise the nearest unmethylated GATC sequence. UvrD and an exonuclease generate a gap. This gap is filled by pol III and DNA ligase. The GATC sites are then methylated by Dam. Several human MMR proteins have been identified based on their homology to E. coli MMR proteins. These include human homologs of MutS and MutL. Although E. coli MutS and MutL proteins are homodimers, human MutS and MutL homologs are heterodimers. The role of hemimethylated dGATC sites as a signal for strand discrimination is not conserved from E. coli to human. Human MMR is presumed to be nick-directed in vivo, and is thought to discriminate daughter and template strands using a strand-specific nick.

Genes
* AMJAP_0499: DNA mismatch repair protein MutS [K03555]
* mutL (AMJAP_2818): DNA mismatch repair protein MutL [K03572]
* uvrD (AMJAP_3320): DNA helicase II/ATP-dependent DNA helicase PcrA [K03657; EC 5.6.2.4]
* sbcB (AMJAP_0940): exodeoxyribonuclease I [K01141; EC 3.1.11.1]
* xseA (AMJAP_0756): exodeoxyribonuclease VII large subunit [K03601; EC 3.1.11.6]
* xseB (AMJAP_0329): exodeoxyribonuclease VII small subunit [K03602; EC 3.1.11.6]
* AMJAP_2867: conserved hypothetical protein [K03602; EC 3.1.11.6]
* recJ (AMJAP_0391): single-stranded-DNA-specific exonuclease [K07462; EC 3.1.-.-]
* ssb (AMJAP_3171): single-strand DNA-binding protein [K03111]
* dnaE (AMJAP_0487): DNA polymerase III subunit alpha [K02337; EC 2.7.7.7]
* dnaN (AMJAP_0002): DNA polymerase III subunit beta [K02338; EC 2.7.7.7]
* dnaX (AMJAP_1070): DNA polymerase III subunit gamma/tau [K02343; EC 2.7.7.7]
* holA (AMJAP_0436): DNA polymerase III subunit delta [K02340; EC 2.7.7.7]
* holB (AMJAP_1619): DNA polymerase III subunit delta' [K02341; EC 2.7.7.7]
* AMJAP_0569: DNA polymerase III subunit epsilon [K02342; EC 2.7.7.7]
* AMJAP_1471: DNA polymerase III subunit epsilon [K02342; EC 2.7.7.7]
* AMJAP_2382: DNA polymerase III subunit epsilon [K02342; EC 2.7.7.7]
* holC (AMJAP_2846): DNA polymerase III subunit chi [K02339; EC 2.7.7.7]
* AMJAP_0610: DNA ligase (NAD+) [K01972; EC 6.5.1.2]
